A KEGG organism pathway
Organism: Serpentinimonas raichei (Prokaryotes > Bacteria > Betaproteobacteria > Serpentinimonas)
Derived from the reference map by orthology, which does not show that the pathway is active here.

Interactions and regulation (reference wiring, genes placed by orthology)
- Orthophosphate is linked to SRAA_1274 [phoR] (relation type not given).
- SRAA_1274 [phoR] activates SRAA_1275 [phoB] and SRAA_0573 [phoB1] by phosphorylation.
- SRAA_1275 [phoB] induces expression of SRAA_1861 [ALP]/SRAA_1862 [ALP].
- SRAA_0573 [phoB1] induces expression of SRAA_1861 [ALP]/SRAA_1862 [ALP] and SRAA_0398 [phoD].
- Potassium cation is linked to SRAA_0543 [envZ] (relation type not given).
- SRAA_0543 [envZ] activates ompR by phosphorylation.
- SRAA_0886 [tctE]/SRAA_2366 [tctE] activates SRAA_0887 [tctD] by phosphorylation.
- SRAA_0887 [tctD] induces expression of SRAA_0239 [tctA]/SRAA_0890 [tctA]/SRAA_1018 [tctA], SRAA_0238 [tctB]/SRAA_0889 [tctB]/SRAA_1019 [tctB] and tctC/SRAA_0237 [tctC].
- SRAA_0964 [glnD] activates SRAA_1585 [glnB].
- SRAA_1585 [glnB] activates SRAA_1914 [glnL].
- SRAA_1914 [glnL] activates SRAA_1913 [glnG] by phosphorylation.
- SRAA_1913 [glnG] induces expression of SRAA_2194 [glnA]/SRAA_1916 [glnA].
- Nitrogen is linked to SRAA_1914 [glnL] and SRAA_0198 [ntrY] (relation type not given).
- SRAA_0198 [ntrY] activates SRAA_0197 [ntrX] by phosphorylation.
- SRAA_1561 [pilS] activates the complex of SRAA_1562 [pilR] + SRAA_2155 [rpoN] by phosphorylation.
- The complex of SRAA_1562 [pilR] + SRAA_2155 [rpoN] induces expression of SRAA_0515 [pilA]/SRAA_0516 [pilA].
- Hydrogen is linked to the complex of SRAA_2300 [hupU] + SRAA_2301 [hupV] (relation type not given).
- The complex of SRAA_2300 [hupU] + SRAA_2301 [hupV] activates SRAA_2302 [hupT].
- SRAA_2302 [hupT] inhibits SRAA_2299 [hupR] by phosphorylation.
- The complex of SRAA_1665 [pilJ] + SRAA_1664 [chpA] + SRAA_1666 [pilI] activates SRAA_1668 [pilG] and SRAA_1667 [pilH] by phosphorylation.
- The complex of SRAA_0336 [cheA] + mcp/SRAA_0115 [aer]/SRAA_2333 [mcp] + SRAA_1844 [cheW] activates cheY/cheY3-1, SRAA_0333 [cheB] and SRAA_1754 [cheV] by phosphorylation.
- SRAA_0333 [cheB] inhibits mcp/SRAA_0115 [aer]/SRAA_2333 [mcp] by demethylation.
- SRAA_0335 [cheR] activates mcp/SRAA_0115 [aer]/SRAA_2333 [mcp] by methylation.
- Succinate/Fumarate is linked to SRAA_2253 [dctS] (relation type not given).
- SRAA_2253 [dctS] activates SRAA_2252 [dctR] by phosphorylation.
- SRAA_2252 [dctR] induces expression of dctM.
- SRAA_1908 [algZ] activates SRAA_1925 [algR] by phosphorylation.
- SRAA_0487 [flgM] inhibits SRAA_0485 [fliA].

Genes
- SRAA_1274: signal transduction histidine kinase [K07636; EC 2.7.13.3]
- SRAA_1275: response regulators consisting of a CheY-like receiver domain and a winged-helix DNA-binding domain [K07657]
- SRAA_0573: response regulators consisting of a CheY-like receiver domain and a winged-helix DNA-binding domain [K07658]
- SRAA_1861: alkaline phosphatase [K01077; EC 3.1.3.1]
- SRAA_1862: alkaline phosphatase [K01077; EC 3.1.3.1]
- SRAA_0398: phosphodiesterase/alkaline phosphatase D [K01113; EC 3.1.3.1]
- SRAA_1280: ABC-type phosphate transport system, periplasmic component [K02040]
- SRAA_0962: ABC-type phosphate transport system, periplasmic component [K02040]
- SRAA_0543: signal transduction histidine kinase [K07638; EC 2.7.13.3]
- ompR (SRAA_0544): response regulators consisting of a CheY-like receiver domain and a winged-helix DNA-binding domain [K07659]
- SRAA_1714: trypsin-like serine protease, typically periplasmic, contain C-terminal PDZ domain [K04771; EC 3.4.21.107]
- SRAA_2175: hypothetical protein [K02403]
- SRAA_2174: hypothetical protein [K02402]
- SRAA_0830: flagellin and related hook-associated protein [K02406]
- fliC (SRAA_0832): flagellin and related hook-associated protein [K02406]
- SRAA_0485: DNA-directed RNA polymerase specialized sigma subunit [K02405]
- SRAA_0477: flagellar motor component [K02556]
- SRAA_2051: flagellar motor component [K02556]
- SRAA_0366: flagellar motor component [K02556]
- SRAA_0886: signal transduction histidine kinase [K07649; EC 2.7.13.3]
- SRAA_2366: signal transduction histidine kinase [K07649; EC 2.7.13.3]
- SRAA_0887: response regulators consisting of a CheY-like receiver domain and a winged-helix DNA-binding domain [K07774]
- SRAA_0239: uncharacterized protein conserved in bacteria [K07793]
- SRAA_0890: uncharacterized protein conserved in bacteria [K07793]
- SRAA_1018: uncharacterized protein conserved in bacteria [K07793]
- SRAA_0238: hypothetical protein [K07794]
- SRAA_0889: hypothetical protein [K07794]
- SRAA_1019: hypothetical protein [K07794]
- tctC (SRAA_0888): uncharacterized protein conserved in bacteria [K07795]
- SRAA_0237: uncharacterized protein conserved in bacteria [K07795]
- dnaA (SRAA_0001): ATPase involved in DNA replication initiation [K02313]
- SRAA_1683: citrate lyase beta subunit [K01644; EC 4.1.3.34]
- SRAA_1908: predicted signal transduction protein with a C-terminal ATPase domain [K08082; EC 2.7.13.3]
- SRAA_1925: response regulator of the LytR/algR family [K08083]
- SRAA_0340: response regulator containing a CheY-like receiver domain and an HTH DNA-binding domain [K07689]
- SRAA_1604: fatty acid desaturase [K10255; EC 1.14.19.23, 1.14.19.45]
- SRAA_0964: UTP:GlnB protein PII uridylyltransferase [K00990; EC 2.7.7.59]
- SRAA_1585: nitrogen regulatory protein PII [K04751]
- SRAA_1914: signal transduction histidine kinase, nitrogen specific [K07708; EC 2.7.13.3]
- SRAA_1913: response regulator containing CheY-like receiver, AAA-type ATPase, and DNA-binding domains [K07712]
- SRAA_2194: glutamine synthetase [K01915; EC 6.3.1.2]
- SRAA_1916: glutamine synthetase [K01915; EC 6.3.1.2]
- SRAA_0198: signal transduction histidine kinase involved in nitrogen fixation and metabolism regulation [K13598; EC 2.7.13.3]
- SRAA_0197: response regulator containing CheY-like receiver, AAA-type ATPase, and DNA-binding domains [K13599]
- SRAA_0576: acetyl-CoA acetyltransferase [K00626; EC 2.3.1.9]
- atoB (SRAA_0593): acetyl-CoA acetyltransferase [K00626; EC 2.3.1.9]
- SRAA_1818: acetyl-CoA acetyltransferase [K00626; EC 2.3.1.9]
- SRAA_1791: acetyl-CoA acetyltransferase [K00626; EC 2.3.1.9]
- SRAA_1207: acetyl-CoA acetyltransferase [K00626; EC 2.3.1.9]
- SRAA_1561: signal transduction histidine kinase [K02668; EC 2.7.13.3]
- SRAA_1562: response regulator containing CheY-like receiver, AAA-type ATPase, and DNA-binding domains [K02667]
- SRAA_2155: DNA-directed RNA polymerase specialized sigma subunit, sigma54 homolog [K03092]
- SRAA_0515: Tfp pilus assembly protein, major pilin PilA [K02650]
- SRAA_0516: Tfp pilus assembly protein, major pilin PilA [K02650]
- SRAA_2300: Ni,Fe-hydrogenase I small subunit [K23548; EC 1.12.99.6]
- SRAA_2301: Ni,Fe-hydrogenase I large subunit [K23549; EC 1.12.99.6]
- SRAA_2302: signal transduction histidine kinase [K19661; EC 2.7.13.3]
- SRAA_2299: response regulator containing CheY-like receiver, AAA-type ATPase, and DNA-binding domains [K19641]
- SRAA_0335: methylase of chemotaxis methyl-accepting protein [K00575; EC 2.1.1.80]
- SRAA_2333: methyl-accepting chemotaxis protein [K03406]
- mcp (SRAA_1842): methyl-accepting chemotaxis protein [K03406]
- SRAA_0115: methyl-accepting chemotaxis protein [K03776]
- SRAA_1844: chemotaxis signal transduction protein [K03408]
- SRAA_0336: chemotaxis protein histidine kinase and related kinase [K03407; EC 2.7.13.3]
- cheY (SRAA_0337): hypothetical protein [K03413]
- cheY3-1 (SRAA_0479): hypothetical protein [K03413]
- SRAA_0333: chemotaxis response regulator containing a CheY-like receiver domain and a methylesterase domain [K03412; EC 3.1.1.61, 3.5.1.44]
- SRAA_1754: chemotaxis signal transduction protein [K03415]
- SRAA_1665: methyl-accepting chemotaxis protein [K02660]
- SRAA_1666: chemotaxis signal transduction protein [K02659]
- SRAA_1664: chemotaxis protein histidine kinase and related kinase [K06596]
- SRAA_1668: hypothetical protein [K02657]
- SRAA_1667: hypothetical protein [K02658]
- SRAA_1032: bacteriophytochrome [K11354; EC 2.7.13.3]
- SRAA_2253: hypothetical protein [K11711; EC 2.7.13.3]
- SRAA_2252: response regulator [K11712]
- dctM (SRAA_1357): TRAP-type C4-dicarboxylate transport system, large permease component [K11690]
- SRAA_0667: cAMP-binding protein - catabolite gene activator and regulatory subunit of cAMP-dependent protein kinase [K10914]
- hoxI (SRAA_1138): cAMP-binding protein - catabolite gene activator and regulatory subunit of cAMP-dependent protein kinase [K10914]
- SRAA_2040: cAMP-binding protein - catabolite gene activator and regulatory subunit of cAMP-dependent protein kinase [K10914]
- petA (SRAA_1623): Rieske Fe-S protein [K00411; EC 7.1.1.8]
- SRAA_1622: cytochrome b subunit of the bc complex [K00412]
- SRAA_1621: cytochrome c1 [K00413]
- SRAA_1168: cytochrome c551/c552 [K08738]
- SRAA_0853: Cbb3-type cytochrome oxidase, subunit 1 [K00404; EC 7.1.1.9]
- SRAA_0854: Cbb3-type cytochrome oxidase, cytochrome c subunit [K00405]
- SRAA_0855: Cbb3-type cytochrome oxidase, subunit 3 [K00407]
- SRAA_0856: cytochrome c, mono- and diheme variants [K00406]
- SRAA_0707: cytochrome bd-type quinol oxidase, subunit 1 [K00425; EC 7.1.1.7]
- SRAA_0706: cytochrome bd-type quinol oxidase, subunit 2 [K00426; EC 7.1.1.7]
- SRAA_0443: outer membrane protein [K12340]
- SRAA_0179: signal transduction histidine kinase [K20974; EC 2.7.13.3]
- SRAA_0487: negative regulator of flagellin synthesis [K02398]

This pathway is Two-component system - Serpentinimonas raichei.
KEGG pathway cbaa02020
Class: Environmental Information Processing > Signal transduction
